# Coenzyme metabolism > tetrapyrrol biosynthesis > protoporphyrin IX formation > protoporphyrinogen IX oxidase

Organism: Allium sativum
Source: MapMan bin assignment (PLAZA 5.0)

Genes assigned to this bin (4):
- Asa2G02052
- Asa6G04954
- Asa3G01590
- Asa3G01597

Identifier: 7.12.4.3
Parent bin: Coenzyme metabolism > tetrapyrrol biosynthesis > protoporphyrin IX formation
